Pathway: Ribosome biogenesis in eukaryotes - Gymnogyps californianus (California condor)
KEGG pathway gcl03008
Organism: Gymnogyps californianus (California condor) (Eukaryotes > Animals > Birds > Accipitriformes)
Genes are placed on KEGG's reference pathway by orthology. The organism may not use every step.
Class: Genetic Information Processing > Translation

Ribosomes are the cellular factories responsible for making proteins. In eukaryotes, ribosome biogenesis involves the production and correct assembly of four rRNAs and about 80 ribosomal proteins. It requires hundreds of factors not present in the mature particle. In the absence of these proteins, ribosome biogenesis is stalled and cell growth is terminated even under optimal growth conditions. The primary pre-rRNA transcript is assembled into the 90S pre-ribosome, which contains both 40S and 60S assembly factors. Within this complex, the pre-rRNA is cleaved. pre-60S ribosomes are subjected to several sequential processing steps in the nucleoplasm involving numerous assembly intermediates before it is exported to the cytoplasm and matured into the 60S ribosomal subunit. The pre-40S ribosome is matured to the small ribosomal subunit in the cytoplasm by cleavage.

## Genes
- CSNK2A2 (127021163): casein kinase II subunit alpha' isoform X1 [K03097; EC 2.7.11.1]
- CSNK2A1 (127023310): casein kinase II subunit alpha [K03097; EC 2.7.11.1]
- 127028856: casein kinase II subunit alpha-like [K03097; EC 2.7.11.1]
- NOL6 (127027805): nucleolar protein 6 [K14544]
- RRP7A (127019495): ribosomal RNA-processing protein 7 homolog A [K14545]
- WDR43 (127014049): WD repeat-containing protein 43 [K14546]
- UTP4 (127021034): LOW QUALITY PROTEIN: U3 small nucleolar RNA-associated protein 4 homolog [K14548]
- UTP15 (127027328): U3 small nucleolar RNA-associated protein 15 homolog isoform X1 [K14549]
- HEATR1 (127015279): HEAT repeat-containing protein 1 isoform X1 [K14550]
- WDR75 (127018625): WD repeat-containing protein 75 [K14552]
- UTP18 (127024084): U3 small nucleolar RNA-associated protein 18 homolog [K14553]
- WDR36 (127027513): WD repeat-containing protein 36 [K14554]
- TBL3 (127022327): transducin beta-like protein 3 isoform X1 [K14555]
- WDR3 (127029328): WD repeat-containing protein 3 [K14556]
- UTP6 (127023926): U3 small nucleolar RNA-associated protein 6 homolog isoform X1 [K14557]
- PWP2 (127029236): periodic tryptophan protein 2 homolog [K14558]
- MPHOSPH10 (127020654): U3 small nucleolar ribonucleoprotein protein MPP10 [K14559]
- IMP3 (127014402): U3 small nucleolar ribonucleoprotein protein IMP3 [K14560]
- TCOF1 (127022051): treacle protein [K14562]
- NOP56 (127015687): nucleolar protein 56 isoform X1 [K14564]
- NOP58 (127018251): nucleolar protein 58 [K14565]
- SNU13 (127029403): NHP2-like protein 1 [K12845]
- DKC1 (127019450): H/ACA ribonucleoprotein complex subunit DKC1 isoform X1 [K11131; EC 5.4.99.-]
- GAR1 (127015792): H/ACA ribonucleoprotein complex subunit 1 [K11128]
- NOP10 (127028598): H/ACA ribonucleoprotein complex subunit 3 [K11130]
- FCF1 (127016965): rRNA-processing protein FCF1 homolog [K14566]
- UTP14A (127019814): U3 small nucleolar RNA-associated protein 14 homolog A [K14567]
- DROSHA (127013232): ribonuclease 3 [K03685; EC 3.1.26.3]
- EMG1 (127025628): ribosomal RNA small subunit methyltransferase NEP1 [K14568; EC 2.1.1.260]
- BMS1 (127017923): ribosome biogenesis protein BMS1 homolog [K14569]
- NAT10 (127016589): RNA cytidine acetyltransferase isoform X1 [K14521; EC 2.3.1.-]
- RCL1 (127027338): RNA 3'-terminal phosphate cyclase-like protein [K11108]
- POP1 (127012623): ribonucleases P/MRP protein subunit POP1 isoform X1 [K01164; EC 3.1.26.5]
- RPP38 (127012775): ribonuclease P protein subunit p38 [K14523; EC 3.1.26.5]
- POP4 (127020979): ribonuclease P protein subunit p29 [K03538; EC 3.1.26.5]
- POP5 (127022691): ribonuclease P/MRP protein subunit POP5 [K03537; EC 3.1.26.5]
- RPP25 (127020827): ribonuclease P protein subunit p25 [K14525; EC 3.1.26.5]
- RPP30 (127018019): ribonuclease P protein subunit p30 [K03539; EC 3.1.26.5]
- RPP40 (127013130): ribonuclease P protein subunit p40 isoform X1 [K14530; EC 3.1.26.5]
- REXO5 (127022505): RNA exonuclease 5 isoform X1 [K14570; EC 3.1.-.-]
- REXO1 (127025430): RNA exonuclease 1 homolog isoform X1 [K14570; EC 3.1.-.-]
- 127027228: RNA exonuclease 1 homolog [K14570; EC 3.1.-.-]
- REXO2 (127025741): oligoribonuclease, mitochondrial [K13288; EC 3.1.-.-]
- XRN1 (127019935): 5'-3' exoribonuclease 1 isoform X1 [K12618; EC 3.1.13.-]
- XRN2 (127014867): 5'-3' exoribonuclease 2 isoform X1 [K12619; EC 3.1.13.-]
- GTPBP4 (127012859): GTP-binding protein 4 isoform X1 [K06943]
- GNL2 (127024981): nucleolar GTP-binding protein 2 [K14537]
- GNL3 (127021465): guanine nucleotide-binding protein-like 3 [K14538]
- NVL (127014719): nuclear valosin-containing protein-like isoform X1 [K14571]
- MDN1 (127014376): midasin [K14572]
- NOB1 (127021052): RNA-binding protein NOB1 isoform X1 [K11883]
- RAN (127022911): GTP-binding nuclear protein Ran [K07936]
- XPO1 (127014102): exportin-1 [K14290]
- NMD3 (127020008): 60S ribosomal export protein NMD3 [K07562]
- NXT2 (127019667): NTF2-related export protein 2 isoform X1 [K14285]
- EIF6 (127023311): eukaryotic translation initiation factor 6 [K03264]
- SBDS (127024489): ribosome maturation protein SBDS [K14574]
- EFL1 (127020791): elongation factor-like GTPase 1 [K14536; EC 3.6.5.-]
- LSG1 (127019967): large subunit GTPase 1 homolog [K14539; EC 3.6.1.-]
- AFG2A (127015766): ribosome biogenesis protein SPATA5 isoform X1 [K14575]
- AK6 (127027387): adenylate kinase isoenzyme 6 [K18532; EC 2.7.4.3]
- RIOK1 (127012744): serine/threonine-protein kinase RIO1 [K07178; EC 2.7.11.1]
- RIOK2 (127027524): serine/threonine-protein kinase RIO2 [K07179; EC 2.7.11.1]
- 127028192: 18S ribosomal RNA [K01979]
- 127028193: 18S ribosomal RNA [K01979]
- 127028189: 5.8S ribosomal RNA [K01986]
- 127028191: 5.8S ribosomal RNA [K01986]
- 127028548: 5.8S ribosomal RNA [K01986]
- 127028190: 28S ribosomal RNA [K01982]
- 127028194: 28S ribosomal RNA [K01982]
- 127013886: 5S ribosomal RNA [K01981]
- 127013889: small nucleolar RNA U3 [K14483]
- 127024622: small nucleolar RNA U3 [K14483]
- 127024633: small nucleolar RNA U3 [K14483]
- 127024634: small nucleolar RNA U3 [K14483]
- 127024635: small nucleolar RNA U3 [K14483]
- 127024636: small nucleolar RNA U3 [K14483]
- 127027907: small nucleolar RNA U3 [K14483]
